# Solute transport > carrier-mediated transport > MFS superfamily > molybdate anion transporter (MOT2)

Organism: Spirodela polyrhiza
Source: MapMan bin assignment (MapMan store resource 545)

Genes assigned to this bin (3):
- spipo7g0058800
- spipo4g0047500
- spipo16g0022700

Identifier: 24.2.2.15
Parent bin: Solute transport > carrier-mediated transport > MFS superfamily
